One subsystem of EMBL GEMs Acinetobacter parvus DSM 16617 CIP 108168, a genome-scale metabolic model of Acinetobacter parvus DSM 16617 CIP 108168: 3 reactions and 3 genes.
The model file names no subsystems; reactions are grouped by the subsystem or pathway that their identifiers have in BiGG, VMH, KEGG or MetaCyc, so a group may be only a fragment of its pathway.

reaction | equation | compartment | EC | gene rule | PMID
R R  butanediol dehydrogenase | NAD+ + R R 2 3 Butanediol <=> H+ + NADH + R Acetoin | cytosol | 1.1.1.4 | ACFPRF_RS12200 [WP_004681094_1] | -
Acetoin dehydrogenase | NAD+ + R Acetoin => H+ + NADH + Diacetyl | cytosol | 1.1.1.303 | ACFPRF_RS09925 [WP_004681710_1] | -
HCO3 equilibration reaction | CO2 + H2O <=> H+ + Bicarbonate | cytosol | 4.2.1.1 | ACFPRF_RS11050 [WP_004681417_1] (can also be spontaneous) | -

Genes: ACFPRF_RS09925, ACFPRF_RS12200, ACFPRF_RS11050

Subsystem: Butanoate metabolism